Hypericibacter-adhaerens (paromita98/RECONSTRUCTION-OF-GENOME-SCALE-METABOLIC-MODEL): PWY1
Organism: Hypericibacter adhaerens
4 reactions and 6 genes.

reaction | equation | compartment | EC | gene rule | PMID
rxn00058_c0: Ferrocytochrome-c:oxygen oxidoreductase | 4 H+ + O2 + 4 Cytochrome c2+ -> 2 H2O + 4 Cytochrome c3+ | cytosol | 1.9.3.1 | (NZ_CP042582_1_751899_753356 or NZ_CP042582_1_861185_862786) and (NZ_CP042582_1_753386_754063 or NZ_CP042582_1_860386_861090) and NZ_CP042582_1_864673_865464 | -
rxn05771_c0: Ferrocytochrome c2:oxygen oxidoreductase | 8 H+ [cytosol] + O2 [cytosol] + 4 Ferrocytochrome c2 [cytosol] -> 2 H2O [cytosol] + 4 H+ [extracellular space] + 4 Ferricytochrome c2 [cytosol] | several | 1.9.3.1 | (NZ_CP042582_1_751899_753356 or NZ_CP042582_1_861230_862789) and NZ_CP042582_1_753386_754063 and NZ_CP042582_1_864673_865464 | -
rxn10043_c0: cytochrome-c oxidase (H+/e- = 2) | 6 H+ [cytosol] + 0.5 O2 [cytosol] + 2 Cytochrome c2+ [cytosol] -> H2O [cytosol] + 2 Cytochrome c3+ [cytosol] + 4 H+ [extracellular space] | several | 1.9.3.1 | (NZ_CP042582_1_751899_753356 or NZ_CP042582_1_861230_862789) and NZ_CP042582_1_753386_754063 and NZ_CP042582_1_864673_865464 | -
rxn13688_c0: cytochrome-c oxidase (2 protons translocated) | 4 H+ [cytosol] + 0.5 O2 [cytosol] + 2 Cytochrome c2+ [cytosol] -> H2O [cytosol] + 2 Cytochrome c3+ [cytosol] + 2 H+ [extracellular space] | several | 1.9.3.1 | (NZ_CP042582_1_751899_753356 or NZ_CP042582_1_861230_862789) and NZ_CP042582_1_753386_754063 and NZ_CP042582_1_864673_865464 | -